Molybdopterin biosynthesis in Mucilaginibacter ginsenosidivorans

Class: Cofactor biosynthesis. Proteins placed by automatic annotation (unreviewed entries).

Member: molybdopterin molybdotransferase (EC 2.10.1.1). Genes: FRZ54_18125 (A0A5B8V196)
  adenylyl-molybdopterin + molybdate = Mo-molybdopterin + AMP + H(+) [RHEA:35047]
Member: GTP 3',8-cyclase (EC 4.1.99.22). Genes: moaA (FRZ54_18130, A0A5B8UZG3)
  GTP + AH2 + S-adenosyl-L-methionine = (8S)-3',8-cyclo-7,8-dihydroguanosine 5'-triphosphate + 5'-deoxyadenosine + L-methionine + A + H(+) [RHEA:49576]
Member: cyclic pyranopterin monophosphate synthase (EC 4.6.1.17). Genes: moaC (FRZ54_18120, A0A5B8UZ39)
  (8S)-3',8-cyclo-7,8-dihydroguanosine 5'-triphosphate = cyclic pyranopterin phosphate + diphosphate [RHEA:49580]
Other members. Genes: FRZ54_18100 (A0A5B8UZQ6)
